Chromatin organisation > epigenetic state regulation > RNA-directed DNA methylation (RdDM) pathway > MOM1 regulatory complex > auxiliary factor *(MORC6)
Solanum tuberosum, MapMan bin assignment (Mercator4 v7, UniTato)

Identifier: 11.5.1.3.3
Parent bin: Chromatin organisation > epigenetic state regulation > RNA-directed DNA methylation (RdDM) pathway > MOM1 regulatory complex

Genes assigned to this bin (2):
- Soltu.DM.06G026720
- Soltu.DM.01G039020
